CTP biosynthesis via salvage pathway in Deinococcus xianganensis

Class: Pyrimidine metabolism. Proteins placed by automatic annotation (unreviewed entries).

Sub-pathway: CTP from cytidine
Step 1 of 3: uridine/cytidine kinase (EC 2.7.1.48). Genes: udk (GLX28_05685, A0A6I4YGM5)
  cytidine + ATP = CMP + ADP + H(+) [RHEA:24674]
  uridine + ATP = UMP + ADP + H(+) [RHEA:16825]
